L-isoleucine biosynthesis in Owenweeksia hongkongensis DSM 17368

Class: Amino-acid biosynthesis. Proteins placed by automatic annotation (unreviewed entries).

Sub-pathway: L-isoleucine from 2-oxobutanoate
Step 4 of 4: branched-chain-amino-acid transaminase (EC 2.6.1.42). Genes: Oweho_3148 (G8R375)
  L-leucine + 2-oxoglutarate = 4-methyl-2-oxopentanoate + L-glutamate [RHEA:18321]
  L-isoleucine + 2-oxoglutarate = (S)-3-methyl-2-oxopentanoate + L-glutamate [RHEA:24801]
  L-valine + 2-oxoglutarate = 3-methyl-2-oxobutanoate + L-glutamate [RHEA:24813]
